One subsystem of 16bestgem Pylaiella littoralis, a genome-scale metabolic model of Pylaiella littoralis: 5 reactions and 46 genes.

reaction | equation | compartment | EC | gene rule | PMID
2.7.8.11-RXN | a CDP-diacylglycerol + myo-inositol => a 1-phosphatidyl-1D-myo-inositol + CMP + H+ | cytosol | - | (P_littoralis_Contig402_60_1 and P_littoralis_Contig127_73_1) or (P_littoralis_Contig127_73_1) or (P_littoralis_Contig402_60_1) | -
1-phosphatidylinositol 3-kinase | a 1-phosphatidyl-1D-myo-inositol + ATP => a 1-phosphatidyl-1D-myo-inositol 3-phosphate + ADP + H+ | cytosol | - | (P_littoralis_Contig206_15_1000 and P_littoralis_Contig25_70_28) or (P_littoralis_Contig1_120_11) or (P_littoralis_Contig206_15_1000) or (P_littoralis_Contig606_15_1) or (P_littoralis_Contig51_141_13) or (P_littoralis_Contig25_70_28) or (P_littoralis_Contig329_20_2) | -
1-phosphatidylinositol-3-phosphate 5-kinase | a 1-phosphatidyl-1D-myo-inositol 3-phosphate + ATP => 1-phosphatidyl-1D-myo-inositol 3,5-bisphosphate + ADP + H+ | cytosol | - | (P_littoralis_Contig507_23_1) or (P_littoralis_Contig577_12_4) or (P_littoralis_Contig398_26_65) or (P_littoralis_Contig334_45_1) or (P_littoralis_Contig57_7_1) | -
1-phosphatidylinositol 4-kinase | a 1-phosphatidyl-1D-myo-inositol + ATP => ADP + H+ + a 1-phosphatidyl-1D-myo-inositol 4-phosphate | cytosol | - | (P_littoralis_Contig111_37_7) or (P_littoralis_Contig28_164_6 and P_littoralis_Contig90_40_1) or (P_littoralis_Contig342_26_8) or (P_littoralis_Contig191_114_21) or (P_littoralis_Contig1041_12_2 and P_littoralis_Contig1041_9_1) or (P_littoralis_Contig90_77_3) or (P_littoralis_Contig1041_12_2) or (P_littoralis_Contig90_40_1) or (P_littoralis_Contig28_164_6) or (P_littoralis_Contig90_77_1 and P_littoralis_Contig90_77_3) or (P_littoralis_Contig273_30_2) or (P_littoralis_Contig37_73_5) | -
1-phosphatidylinositol-4-phosphate 5-kinase | a 1-phosphatidyl-1D-myo-inositol 4-phosphate + ATP => a 1-phosphatidyl-1D-myo-inositol 4,5-bisphosphate + ADP + H+ | cytosol | - | (P_littoralis_Contig36_31_1) or (P_littoralis_Contig303_10_2) or (P_littoralis_Contig246_13_3) or (P_littoralis_Contig353_3_1) or (P_littoralis_Contig113_11_11) or (P_littoralis_Contig246_13_3 and P_littoralis_Contig269_15_2 and P_littoralis_Contig113_11_11 and P_littoralis_Contig36_31_1) or (P_littoralis_Contig269_15_2) or (P_littoralis_Contig229_65_1) or (P_littoralis_Contig46_98_1) or (P_littoralis_Contig424_2_1) or (P_littoralis_Contig101_27_4) or (P_littoralis_Contig56_51_1) or (P_littoralis_Contig25_143_1) or (P_littoralis_Contig1093_17_1) or (P_littoralis_Contig876_12_1 and P_littoralis_Contig571_26_1 and P_littoralis_Contig131_127_2 and P_littoralis_Contig1068_6_1 and P_littoralis_Contig335_39_1 and P_littoralis_Contig519_40_1 and P_littoralis_Contig913_9_1) or (P_littoralis_Contig269_15_2 and P_littoralis_Contig36_31_1) or (P_littoralis_Contig325_21_1) or (P_littoralis_Contig102_58_1) | -

Subsystem: 3-phosphoinositide biosynthesis